A KEGG organism pathway
Organism: Methanosarcina thermophila TM-1 (Prokaryotes > Archaea > Methanobacteriota > Methanosarcina)
The steps and any description are KEGG's general ones. This genome's genes are matched to them by orthology.

Reactions
* L-Tyrosine <=> 3-(4-Hydroxyphenyl)pyruvate. L-Tyrosine + 2-Oxoglutarate <=> 3-(4-Hydroxyphenyl)pyruvate + L-Glutamate (R00734, EC 2.6.1.1, 2.6.1.9). Catalysed by aspartate aminotransferase: MSTHT_0027, MSTHT_0837; histidinol-phosphate aminotransferase: MSTHT_1902.
* L-Tyrosine => Tyramine. L-Tyrosine <=> Tyramine + CO2 (R00736, EC 4.1.1.25). Catalysed by tyrosine decarboxylase / aspartate 1-decarboxylase: MSTHT_1822.
* Succinate semialdehyde => Succinate. Succinate semialdehyde + NAD+ + H2O <=> Succinate + NADH + H+ (R00713, EC 1.2.1.16). Catalysed by succinate-semialdehyde dehydrogenase / glutarate-semialdehyde dehydrogenase: MSTHT_2255, MSTHT_0860, MSTHT_2517.
* Succinate semialdehyde => Succinate. Succinate semialdehyde + NADP+ + H2O <=> Succinate + NADPH + H+ (R00714, EC 1.2.1.16, 1.2.1.79). Catalysed by succinate-semialdehyde dehydrogenase / glutarate-semialdehyde dehydrogenase: MSTHT_2255, MSTHT_0860, MSTHT_2517.

This pathway is Tyrosine metabolism - Methanosarcina thermophila TM-1.
KEGG pathway mthr00350
Class: Metabolism > Amino acid metabolism
